Cell wall organisation > cell wall proteins > hydroxyproline-rich glycoprotein activities > arabinogalactan-protein activities > arabinogalactan protein glycosylation > hydroxyproline O-galactosyltransferase (GALT)
Actinidia chinensis, MapMan bin assignment (PLAZA 5.0)

Identifier: 21.4.1.1.5.1
Parent bin: Cell wall organisation > cell wall proteins > hydroxyproline-rich glycoprotein activities > arabinogalactan-protein activities > arabinogalactan protein glycosylation

Genes assigned to this bin (4):
Actinidia07478, Actinidia14051, Actinidia19064, Actinidia34972
